acyl-[acyl-carrier protein] thioesterase pathway

Organism: Kalanchoe laxiflora
Source: KlaxifloraCyc enzyme list, placed on PMN pathways by enzyme name (computationally predicted pathway/genome database)

Steps:
1. an acyl-[acyl-carrier protein] + H2O => a fatty acid + a soluble [acyl-carrier protein] + H+ (EC 3.1.2.14; RXN-7902)
   enzyme: acyl-[acp] thioesterase, encoded by Kalax.0411s0017, Kalax.0216s0014, Kalax.0245s0008, Kalax.0006s0089, Kalax.0015s0014, Kalax.0543s0029, Kalax.0073s0013, Kalax.1304s0009

Genes (8): Kalax.0411s0017, Kalax.0216s0014, Kalax.0245s0008, Kalax.0006s0089, Kalax.0015s0014, Kalax.0543s0029, Kalax.0073s0013, Kalax.1304s0009

Identifier: PWY-5142
Synonyms: acyl-ACP thioesterase pathway; acyl-[acp] thioesterase pathway
Pathway class: Fatty Acid and Lipid Biosynthesis
Linked pathways: a fatty acid -> long-chain fatty acid activation
Evidence in the reference record: computational

Summary (from the reference record of this pathway):
Acyl-ACP thioesterase releases free fatty acids from Acyl-ACPs, synthesized from de novo fatty acid biosynthesis (see fatty acid elongation -- saturated). The reaction terminates fatty acid biosynthesis. In plants, fatty acid biosynthesis occurs in the plastid and thus requires plastid-localized acyl-ACP thioesterases. The main products of acyl-ACP thioesterase are oleate (C18:0) and to a lesser extent palmitate (C16:0) in the vegetative tissues of all plants. The released free fatty acids are re-esterified to coenzyme A in the plastid envelope and exported out of plastid. There are two isoforms of acyl-ACP thioesterase, FatA and FatB. Substrate specificity of these isoforms determines the chain length and level of saturated fatty acids in plants. The highest activity of FatA is with C18:1-ACP. FatA has very low activities towards other acyl-ACPs when compared with C18:1-ACP. FatB has highest activity with C16:0-ACP. It also has significant high activity with C18:1-ACP, followed by C18:0-ACP and C16:1-ACP. Kinetics studies of FatA and FatB indicate that their substrate specificities with different acyl-ACPs came from the Kcat values, rather than from Km. Km values of the two isoforms with different substrates are similar, in the micromolar order. Domain swapping of FatA and FatB indicates the N-terminus of the isoforms determines their substrate specificities[PMID 12061798]. For those plants which predominantly accumulate medium-chain length saturated fatty acids in seeds, they evolved with specialized FatB and/or FatA thioesterases[PMID 11337402]. For example, laurate (12:0) is the predominant seed oil in coconut. Correspondingly, the medium-chain specific acyl-ACP thioesterase activity was detected in coconut seeds.
